MAPK signaling pathway - Oreochromis aureus (blue tilapia) (part 1 of 2)
KEGG pathway oau04010
Organism: Oreochromis aureus (blue tilapia) (Eukaryotes > Animals > Fishes > other Teleostei)
Derived from the reference map by orthology, which does not show that the pathway is active here.
Class: Environmental Information Processing > Signal transduction

The mitogen-activated protein kinase (MAPK) cascade is a highly conserved module that is involved in various cellular functions, including cell proliferation, differentiation and migration. Mammals express at least four distinctly regulated groups of MAPKs, extracellular signal-related kinases (ERK)-1/2, Jun amino-terminal kinases (JNK1/2/3), p38 proteins (p38alpha/beta/gamma/delta) and ERK5, that are activated by specific MAPKKs: MEK1/2 for ERK1/2, MKK3/6 for the p38, MKK4/7 (JNKK1/2) for the JNKs, and MEK5 for ERK5. Each MAPKK, however, can be activated by more than one MAPKKK, increasing the complexity and diversity of MAPK signalling. Presumably each MAPKKK confers responsiveness to distinct stimuli. For example, activation of ERK1/2 by growth factors depends on the MAPKKK c-Raf, but other MAPKKKs may activate ERK1/2 in response to pro-inflammatory stimuli.

Interactions and regulation (reference wiring, genes placed by orthology):
  Key: -> activation, -| inhibition, => induced expression, =| repressed expression, --- binding, -+- dissociation, ..> indirect effect, -/- lost interaction, ... state change.
  3',5'-Cyclic AMP -> rapgef2b; prkacab group (prkacab, prkacaa, prkacbb, prkacba)
  rapgef2b -> kras group (kras, rras2, rras, mrasa, 116333285 [HRAS], zgc:55558)
  kras group -> braf; raf1a; araf
  araf -> map2k1; map2k2a/map2k2b (phosphorylation)
  map2k2a/map2k2b phosphorylates mapk3/mapk1
  mapk3/mapk1 --- lamtor3
  mapk3/mapk1 phosphorylates maptb/mapta, stmn1b/116321775 [STMN1], pla2g4ab/116312169 [PLA2G4]/116312178 [PLA2G4], mknk1/mknk2b, rps6ka3b group (rps6ka3b, rps6kal, rps6ka1, 116333695 [RPS6KA]), elk1, elk4 and the complex of mych/myca/116314968 [MYC] + max/116322347 [MAX]
  lamtor3 --- map2k1; map2k2a/map2k2b
  map2k1 phosphorylates mapk3/mapk1
  rps6ka3b group phosphorylates atf4a/atf4b
  mknk1/mknk2b phosphorylates atf4a/atf4b
  raf1a phosphorylates map2k1 and map2k2a/map2k2b
  braf phosphorylates map2k1 and map2k2a/map2k2b
  prkacab group phosphorylates rap1aa/116320713 [RAP1A]/116318207 [RAP1B]
  rap1aa/116320713 [RAP1A]/116318207 [RAP1B] -> braf
  Diacylglycerol -> prkcaa group (prkcaa, prkcab, prkcbb, prkcg, 116312377 [PRKCB]); prkacab group
  prkcaa group phosphorylates kras group and raf1a
  cacna1ab group (cacna1ab, cacna1bb, cacna1ba, cacna1c, cacna1db, cacna1da, cacna1ea, cacna1fa, cacna1fb, cacna1g, cacna1ha, cacna2d1a, cacna2d2a, cacna2d3, cacna2d3a, cacna2d4a, cacnb1, cacnb2a, cacnb4a, cacnb2b, cacng1a, cacng1b, cacng2a, cacng3b, cacng3a, cacng5b, cacng6b, cacng7b, cacng8a, cacng8b, 116329204 [CACNA1A], 116310224 [CACNA1I], 116317348 [CACNA1I], 116325819 [CACNA1S], 116318275 [CACNA2D1], 116313694 [CACNA2D2], 116325242 [CACNA2D4], 116327191 [CACNB4], 116329151 [CACNG2], 116311814 [CACNG5], 116311840 [CACNG6], 116311818 [CACNG7]) is linked to rasgrf1 group (rasgrf1, rasgrf2b, rasgrf2a, 116314696 [RASGRF1]) and rasgrp4 group (rasgrp4, rasgrp3, 116322318 [RASGRP1], 116315508 [RASGRP2]) via Calcium cation
  rasgrp4 group -> kras group
  rasgrf1 group -> kras group
  egf group (egf, tgfa, areg, fgf1a, fgf2, fgf8a, fgf20a, fgf10b, fgf7, fgf24, fgf16, fgf22, fgf17, fgf20b, fgf8b, fgf3, fgf4, fgf6b, fgf18a, fgf5, fgf19, fgf21, fgf23, ngfb, ngfa, bdnf, ntf3, insb, ins, igf1, igf2b, pdgfab, pdgfd, pdgfc, kitlga, vegfab, vegfba, pgfb, vegfd, vegfc, hgfb, hgfa, angpt4, angpt1, angpt2b, angpt2a, efna5b, efna1b, efna3b, efna2a, efna3a, gdnfa, 116310981 [EREG], 116309367 [FGF1], 116317850 [FGF], 116335188 [FGF], 116336279 [FGF], 116336273 [FGF23], 116315126 [IGF1], 116312442 [PDGFA], si:ch211-79m20.1, 120434027 [KITLG], 116332192 [PGF], 116318492 [VEGFC_D], 116313794 [EFNA], si:dkey-246i14.3, 116319994 [EFNA], 116324913 [EFNA], 116336438 [GDNF], 116313454 [NRTN], 116314208 [ARTN], 120440777 [PSPN]) -> egfra group (egfra, erbb2, erbb3b, fgfr1a, fgfr2, fgfr3, fgfr4, ngfra, nradd, ngfrb, ntrk1, ntrk2b, ntrk2a, insra, insrb, igf1rb, pdgfra, pdgfrb, csf1ra, kitb, kita, flt1, kdrl, flt4, kdr, met, epha2b, epha2a, ret, 116309666 [EGFR], 116331432 [EGFR], 120434466 [EGFR], 116333795 [ERBB3], 116312076 [ERBB4], si:ch73-383l1.1, 116321739 [FGFR1], 116321763 [FGFR1], si:ch211-167j9.5, 116313500 [IGF1R], 116329738 [PDGFRB], 116329742 [CSF1R], 116312155 [FLT3], 116314403 [FLT3], 120441727 [FLT3])
  gna12a group (gna12a, gng12a, gng12b, 116315657 [GNG12]) -> rasa2
  rasa2 -| kras group
  sos2/116317609 [SOS] --- grb2b/116314310 [GRB2]
  sos2/116317609 [SOS] -> kras group
  grb2b/116314310 [GRB2] --- egfra group
  nf1a -| kras group
  116317445 [RASA1] -| kras group
  dusp3a group (dusp3a, 116313629 [PTPRR], 116327613 [PTPN5], 116310373 [PTPN7], 116309962 [DUSP3]) -| mapk3/mapk1 (dephosphorylation)
  dusp1 group (dusp1, dusp5, dusp2, dusp16, dusp4, dusp8a, dusp6, dusp10, 116313650 [DUSP2S], 116331288 [DUSP2S], si:ch211-195b15.8) -| mapk3/mapk1 (dephosphorylation)
  hspa1b group (hspa1b, hspa8, hsc70, hspa8b, 116318629 [HSPA1_6_8], 116318645 [HSPA1_6_8]) -| mapk8a group (mapk8a, mapk8b, mapk9, mapk10)
  mapk8a group --- mapk8ip3; crk/crkl/116326373 [CRK]
  mapk8a group phosphorylates jun group (jun, june, fosaa, fosab, 116314808 [JUN], 116314098 [FOS]), elk1 and tp53
  mapk8a group -| nfatc1/116326767 [NFATC1]; nfatc3a/nfatc3b (phosphorylation)
  ppp3cca group (ppp3cca, ppp3ccb, ppp3cb, ppp3ca, ppp3r1b, 116317864 [PPP3C], 116324831 [PPP3R], 120437992 [PPP3R]) dephosphorylates nfatc1/116326767 [NFATC1] and nfatc3a/nfatc3b
  the complex of srfb/116317661 [SRF] + elk4 + elk1 => fosaa/fosab/116314098 [FOS]
  srfb/116317661 [SRF] --- elk1; elk4
  rac1a group (rac1a, cdc42l, cdc42, rac2, rac3b, 116313043 [RAC1], 116313044 [RAC1], 116313045 [RAC1], 116313046 [RAC1], 116311865 [CDC42], 116311878 [CDC42], 116312086 [CDC42], 116312096 [CDC42], 116312105 [CDC42], 116312122 [CDC42], 116319509 [CDC42]) -> pak1/pak2b/116318046 [PAK2]
  pak1/pak2b/116318046 [PAK2] phosphorylates map3k2/map3k3/map3k22
  map3k9/map3k10/map3k21 phosphorylates map2k7
  map2k7 --- mapk8ip3
  map2k7 phosphorylates mapk8a group
  map3k8 phosphorylates map3k14a/map3k14b, ikbkb group (ikbkb, ikbkg, 116321245 [IKBKA], 116322782 [IKBKA]), map2k1 and map2k2a/map2k2b
  ikbkb group ..> nfkb1/nfkb2/rela
  map3k14a/map3k14b ..> nfkb1/nfkb2/rela
  map3k14a/map3k14b phosphorylates ikbkb group
  ppm1na/ppm1aa -| map2k6/116325201 [MAP2K6]; map2k7; map2k4a/map2k4b (dephosphorylation)
  map2k4a/map2k4b --- mapk8ip3; crk/crkl/116326373 [CRK]; flna/116317143 [FLNA]; arrb1/116318230 [ARRB]
  map2k4a/map2k4b phosphorylates mapk8a group
  map2k6/116325201 [MAP2K6] phosphorylates mapk14a group (mapk14a, mapk12a, mapk13, mapk11, mapk12b, mapk14b, zgc:171775)
  mapk14a group phosphorylates atf2, elk1, tp53, elk4, ddit3, max/116322347 [MAX], mef2cb/116329301 [MEF2C], mapkapk5, mapkapk2a/mapkapk3/116333887 [MAPKAPK3], rps6ka5/rps6ka4 and cdc25b
  rps6ka5/rps6ka4 phosphorylates atf4a/atf4b
  mapkapk2a/mapkapk3/116333887 [MAPKAPK3] phosphorylates hspb1/116322492 [HSPB1] and atf4a/atf4b
  mapkapk5 phosphorylates hspb1/116322492 [HSPB1]
  mapk8ip1b/116321469 [MAPK8IP1] --- mapk8a group; map2k7; 116335810 [MAP3K11]
  116335810 [MAP3K11] --- mapk8ip3
  116335810 [MAP3K11] phosphorylates map2k7
  dusp5 group (dusp5, dusp2, dusp16, dusp4, dusp8a, dusp10, 116313650 [DUSP2S], 116331288 [DUSP2S], si:ch211-195b15.8) -| mapk8a group; mapk14a group (dephosphorylation)
  mecom -| mapk8a group
  tnfb/116316366 [TNF]/116317015 [TNF] -> tnfrsf1a/si:ch211-112c15.8
  tnfrsf1a/si:ch211-112c15.8 is linked to tradd (relation type not given)
  tradd -> traf2b/116310474 [TRAF2]/116316361 [TRAF2]
  tradd -> casp3a/116333961 [CASP3]/120432681 [CASP3] (indirect effect)
  casp3a/116333961 [CASP3]/120432681 [CASP3] -> stk3/116310183 [STK4]; pak1/pak2b/116318046 [PAK2]
  traf2b/116310474 [TRAF2]/116316361 [TRAF2] -> map4k2/116331603 [MAP4K2]/120438826 [MAP4K2]; map3k5/si:ch211-1i11.3; tab1
  tab1 -> map3k7/116330303 [MAP3K7]
  map3k7/116330303 [MAP3K7] phosphorylates map3k14a/map3k14b, ikbkb group, map2k6/116325201 [MAP2K6] and nlk1/nlk2
  map3k5/si:ch211-1i11.3 phosphorylates map2k6/116325201 [MAP2K6]
  116313583 [IL1B]/116333631 [IL1B] -> 116314797 [IL1R1]
  116314797 [IL1R1] -> myd88
  myd88 -> irak1/irak4
  irak1/irak4 -> traf6 (indirect effect)
  traf6 --- tab1
  cd40lg/faslg -> 116333649 [TNFRSF6]
  116333649 [TNFRSF6] -> daxx
  daxx -> map3k5/si:ch211-1i11.3
  tgfb1a group (tgfb1a, tgfb5, tgfb2, tgfb3, 116314093 [TGFB3]) -> tgfbr2b group (tgfbr2b, tgfbr2l, tgfbr1b, 116319415 [TGFBR2])
  tgfbr2b group -> daxx
  map3k12/map3k13/116320744 [MAP3K12] phosphorylates map2k7
  map3k20a/116316218 [ZAK] phosphorylates map2k7
  akt2 group (akt2, akt3b, akt1, akt3a, 116311852 [AKT]) -| map3k5/si:ch211-1i11.3; map2k4a/map2k4b (phosphorylation)
  dusp3a group -| mapk8a group; mapk14a group (dephosphorylation)
  gadd45ga group (gadd45ga, gadd45aa, gadd45gb.1, gadd45ab, 116318017 [GADD45], 116324900 [GADD45], 116333057 [GADD45], 116333084 [GADD45], 116333094 [GADD45]) -> map3k4
  map3k4 -> map2k6/116325201 [MAP2K6] (phosphorylation)
  tab2 --- traf6
  tab2 -> map3k7/116330303 [MAP3K7]
  ecsit --- traf6
  taok2a group (taok2a, taok3b, taok3a, taok2b, taok1b, taok1a) -> map2k6/116325201 [MAP2K6] (phosphorylation)
  ppm1ba/ppm1bb -| map3k7/116330303 [MAP3K7] (dephosphorylation)
  ppp5c -| map3k5/si:ch211-1i11.3 (dephosphorylation)
  map2k5 phosphorylates mapk7
  mapk7 phosphorylates nr4a1/116329890 [NR4A1]

Genes:
  116333961: caspase-3-like [K02187; EC 3.4.22.56]
  casp3a (116334002): caspase-3a [K02187; EC 3.4.22.56]
  120432681: caspase-3-like [K02187; EC 3.4.22.56]
  daxx (116331930): death-associated protein 6 [K02308]
  nfkb1 (116329661): nuclear factor NF-kappa-B p105 subunit isoform X1 [K02580]
  ngfb (116317766): nerve growth factor, beta [K02582]
  ngfa (116330803): nerve growth factor, beta [K02582]
  ngfra (116309291): tumor necrosis factor receptor superfamily member 16 [K02583]
  nradd (116325413): tumor necrosis factor receptor superfamily member 16 [K02583]
  ngfrb (116329610): nerve growth factor receptor b [K02583]
  prkcaa (116311804): protein kinase C, alpha, a [K02677; EC 2.7.11.13]
  prkcab (116313040): protein kinase C alpha type isoform X1 [K02677; EC 2.7.11.13]
  116333285: GTPase HRas [K02833]
  116317609: son of sevenless homolog 1 [K03099]
  sos2 (116318064): son of sevenless homolog 2 [K03099]
  116316366: lymphotoxin-alpha-like [K03156]
  116317015: tumor necrosis factor-like [K03156]
  tnfb (116331558): tumor necrosis factor b (TNF superfamily, member 2) [K03156]
  si:ch211-112c15.8 (116309796): tumor necrosis factor receptor superfamily member 1A [K03158]
  tnfrsf1a (116323788): tumor necrosis factor receptor superfamily member 1A [K03158]
  tradd (116334613): tumor necrosis factor receptor type 1-associated DEATH domain protein [K03171]
  116310474: TNF receptor-associated factor 2-like [K03173; EC 2.3.2.27]
  116316361: TNF receptor-associated factor 2-like [K03173; EC 2.3.2.27]
  traf2b (116331708): TNF receptor-associated factor 2 [K03173; EC 2.3.2.27]
  traf6 (116329465): TNF receptor-associated factor 6 [K03175; EC 2.3.2.27]
  ntrk1 (116315384): high affinity nerve growth factor receptor isoform X1 [K03176; EC 2.7.10.1]
  hspa1b (116309723): heat shock 70 kDa protein 1B [K03283]
  116318629: LOW QUALITY PROTEIN: heat shock 70 kDa protein 1 [K03283]
  116318645: LOW QUALITY PROTEIN: heat shock 70 kDa protein 1 [K03283]
  hspa8 (116324078): heat shock cognate 71 kDa protein [K03283]
  hsc70 (116335487): heat shock cognate 71 kDa protein isoform X1 [K03283]
  hspa8b (116336166): heat shock protein family A (Hsp70) member 8b [K03283]
  cacna1ab (116326122): voltage-dependent calcium channel P/Q type alpha-1A [K04344]
  116329204: voltage-dependent calcium channel P/Q type alpha-1A [K04344]
  prkacab (116310623): cAMP-dependent protein kinase catalytic subunit alpha [K04345; EC 2.7.11.11]
  prkacaa (116317675): protein kinase, cAMP-dependent, catalytic, alpha, genome duplicate a isoform X3 [K04345; EC 2.7.11.11]
  prkacbb (116318674): LOW QUALITY PROTEIN: protein kinase, cAMP-dependent, catalytic, beta b [K04345; EC 2.7.11.11]
  prkacba (116333044): protein kinase, cAMP-dependent, catalytic, beta a isoform X1 [K04345; EC 2.7.11.11]
  gna12a (116312366): guanine nucleotide-binding protein subunit alpha-12a isoform X1 [K04346]
  gng12a (116314312): guanine nucleotide-binding protein G(I)/G(S)/G(O) subunit gamma-12a [K04347]
  116315657: guanine nucleotide-binding protein G(I)/G(S)/G(O) subunit gamma-7-like [K04347]
  gng12b (116334444): guanine nucleotide-binding protein G(I)/G(S)/G(O) subunit gamma-12 [K04347]
  116317864: serine/threonine-protein phosphatase 2B catalytic subunit alpha isoform [K04348; EC 3.1.3.16]
  ppp3cca (116321104): protein phosphatase 3, catalytic subunit, gamma isozyme, a [K04348; EC 3.1.3.16]
  ppp3ccb (116321522): protein phosphatase 3, catalytic subunit, gamma isozyme, b isoform X1 [K04348; EC 3.1.3.16]
  ppp3cb (116329454): serine/threonine-protein phosphatase 2B catalytic subunit beta isoform isoform X1 [K04348; EC 3.1.3.16]
  ppp3ca (116336221): serine/threonine-protein phosphatase 2B catalytic subunit alpha isoform isoform X1 [K04348; EC 3.1.3.16]
  116314696: Ras-specific guanine nucleotide-releasing factor 1 [K04349]
  rasgrf1 (116326254): Ras-specific guanine nucleotide-releasing factor 1 [K04349]
  116322318: RAS guanyl-releasing protein 1 [K04350]
  rasgrp4 (116336491): RAS guanyl-releasing protein 1 [K04350]
  116317445: Ras GTPase-activating protein 1 [K04352]
  rap1aa (116317168): Ras-related protein Rap-1A [K04353]
  116320713: Ras-related protein Rap-1A [K04353]
  bdnf (116324294): brain-derived neurotrophic factor [K04355]
  ntf3 (116330941): neurotrophin 3 [K04356]
  egf (116335758): pro-epidermal growth factor [K04357]
  fgf8a (116310432): fibroblast growth factor 8 isoform X2 [K04358]
  fgf20a (116310557): fibroblast growth factor 20a [K04358]
  fgf10b (116310977): fibroblast growth factor 10b [K04358]
  fgf7 (116311728): fibroblast growth factor 7 [K04358]
  116317850: fibroblast growth factor 4-like [K04358]
  fgf24 (116322815): fibroblast growth factor 24 isoform X1 [K04358]
  fgf16 (116324602): fibroblast growth factor 16 [K04358]
  fgf22 (116327912): fibroblast growth factor 22 [K04358]
  fgf17 (116328102): fibroblast growth factor 17 [K04358]
  fgf20b (116329441): fibroblast growth factor 20b [K04358]
  fgf8b (116330418): fibroblast growth factor 8b [K04358]
  fgf3 (116332732): fibroblast growth factor 3 [K04358]
  fgf4 (116332733): fibroblast growth factor 4 isoform X1 [K04358]
  fgf6b (116334899): fibroblast growth factor 6b [K04358]
  116335188: uncharacterized protein LOC116335188 [K04358]
  fgf18a (116336024): fibroblast growth factor 18a isoform X2 [K04358]
  116336279: fibroblast growth factor 6-like [K04358]
  fgf5 (120442937): fibroblast growth factor 5 [K04358]
  116312442: platelet-derived growth factor subunit A-like [K04359]
  pdgfab (116321448): platelet-derived growth factor alpha polypeptide b [K04359]
  ntrk2b (116331856): neurotrophic tyrosine kinase, receptor, type 2b isoform X2 [K04360; EC 2.7.10.1]
  ntrk2a (116336448): neurotrophic tyrosine kinase, receptor, type 2a isoform X2 [K04360; EC 2.7.10.1]
  116309666: melanoma receptor tyrosine-protein kinase-like [K04361; EC 2.7.10.1]
  egfra (116316230): epidermal growth factor receptor [K04361; EC 2.7.10.1]
  116331432: epidermal growth factor receptor-like isoform X1 [K04361; EC 2.7.10.1]
  120434466: epidermal growth factor receptor-like [K04361; EC 2.7.10.1]
  fgfr1a (116313544): fibroblast growth factor receptor 1-A isoform X1 [K04362; EC 2.7.10.1]
  116321739: fibroblast growth factor receptor 1-A-like isoform X1 [K04362; EC 2.7.10.1]
  116321763: fibroblast growth factor receptor 1-A-like isoform X1 [K04362; EC 2.7.10.1]
  pdgfra (116331096): platelet-derived growth factor receptor alpha isoform X1 [K04363; EC 2.7.10.1]
  116314310: growth factor receptor-bound protein 2 [K04364]
  grb2b (116327142): growth factor receptor-bound protein 2 [K04364]
  braf (116309641): serine/threonine-protein kinase B-raf isoform X2 [K04365; EC 2.7.11.1]
  raf1a (116331070): raf-1 proto-oncogene, serine/threonine kinase a isoform X1 [K04366; EC 2.7.11.1]
  map2k1 (116326184): dual specificity mitogen-activated protein kinase kinase 1 [K04368; EC 2.7.12.2]
  map2k2a (116310020): dual specificity mitogen-activated protein kinase kinase 2a [K04369; EC 2.7.12.2]
  map2k2b (116319019): dual specificity mitogen-activated protein kinase kinase 2b [K04369; EC 2.7.12.2]
  lamtor3 (116335553): ragulator complex protein LAMTOR3 [K04370]
  mapk3 (116314562): mitogen-activated protein kinase 3 [K04371; EC 2.7.11.24]
  mapk1 (116333371): mitogen-activated protein kinase 1 [K04371; EC 2.7.11.24]
  mknk1 (116333326): MAP kinase-interacting serine/threonine-protein kinase 1 [K04372; EC 2.7.11.1]
  mknk2b (116335066): MAP kinase-interacting serine/threonine-protein kinase 2b [K04372; EC 2.7.11.1]
  rps6ka3b (116310097): ribosomal protein S6 kinase alpha-3 isoform X1 [K04373; EC 2.7.11.1]
  rps6kal (116329398): ribosomal protein S6 kinase alpha-6 isoform X1 [K04373; EC 2.7.11.1]
  116333695: ribosomal protein S6 kinase alpha-2-like [K04373; EC 2.7.11.1]
  rps6ka1 (116334708): ribosomal protein S6 kinase alpha-1 isoform X1 [K04373; EC 2.7.11.1]
  atf4a (116312590): cyclic AMP-dependent transcription factor ATF-4 [K04374]
  atf4b (116327828): cyclic AMP-dependent transcription factor ATF-4 [K04374]
  elk1 (116335483): ETS domain-containing protein Elk-1 [K04375]
  elk4 (116312821): ETS domain-containing protein Elk-4 [K04376]
  116314968: transcriptional regulator Myc-2-like isoform X2 [K04377]
  mych (116317109): myelocytomatosis oncogene homolog [K04377]
  myca (116335970): transcriptional regulator Myc-A [K04377]
  116317661: serum response factor [K04378]
  srfb (116318556): serum response factor [K04378]
  fosaa (116313320): proto-oncogene protein c-fos [K04379]
  116314098: proto-oncogene protein c-fos [K04379]
  fosab (116314100): proto-oncogene protein c-fos [K04379]
  maptb (116319400): microtubule-associated protein tau [K04380]
  mapta (116321248): microtubule-associated protein tau [K04380]
  116321775: stathmin 1 [K04381]
  stmn1b (116329532): stathmin 1 [K04381]
  116314797: interleukin-1 receptor type 1-like isoform X1 [K04386]
  tgfbr2b (116312139): TGF-beta receptor type-2 [K04388; EC 2.7.11.30]
  tgfbr2l (116312450): TGF-beta receptor type-2 isoform X1 [K04388; EC 2.7.11.30]
  116319415: TGF-beta receptor type-2-like isoform X3 [K04388; EC 2.7.11.30]
  cd40lg (116317586): CD40 ligand [K04389]
  faslg (116331186): tumor necrosis factor ligand superfamily member 6 [K04389]
  116333649: tumor necrosis factor receptor superfamily member 6-like [K04390]
  116313043: ras-related C3 botulinum toxin substrate 1-like [K04392]
  116313044: ras-related C3 botulinum toxin substrate 1-like isoform X1 [K04392]
  116313045: ras-related C3 botulinum toxin substrate 1-like [K04392]
  116313046: ras-related C3 botulinum toxin substrate 1-like [K04392]
  rac1a (116320129): ras-related C3 botulinum toxin substrate 1 [K04392]
  116311865: cell division control protein 42 homolog isoform X2 [K04393]
  116311878: cell division control protein 42 homolog isoform X1 [K04393]
  116312086: cdc42 homolog [K04393]
  116312096: cell division control protein 42 homolog isoform X2 [K04393]
  116312105: cell division control protein 42 homolog isoform X1 [K04393]
  116312122: cell division control protein 42 homolog [K04393]
  116319509: cell division control protein 42 homolog [K04393]
  cdc42l (116323818): cell division cycle 42, like [K04393]
  cdc42 (116327007): cell division control protein 42 homolog [K04393]
  gadd45ga (116310530): growth arrest and DNA-damage-inducible, gamma a [K04402]
  gadd45aa (116314321): growth arrest and DNA-damage-inducible, alpha, a isoform X1 [K04402]
  116318017: growth arrest and DNA damage-inducible protein GADD45 beta-like [K04402]
  116324900: growth arrest and DNA damage-inducible protein GADD45 gamma-like [K04402]
  gadd45gb.1 (116324911): growth arrest and DNA-damage-inducible, gamma b, tandem duplicate 1 [K04402]
  116333057: growth arrest and DNA damage-inducible protein GADD45 gamma-like [K04402]
  116333084: growth arrest and DNA damage-inducible protein GADD45 beta [K04402]
  116333094: growth arrest and DNA damage-inducible protein GADD45 beta-like [K04402]
  gadd45ab (116334429): growth arrest and DNA-damage-inducible, alpha, b [K04402]
  tab1 (116329131): TAK1-binding protein 1 [K04403]
  tab2 (116316818): TAK1-binding protein 2 [K04404]
  ecsit (116321164): evolutionarily conserved signaling intermediate in Toll pathway [K04405]
  116324866: mitogen-activated protein kinase kinase kinase kinase 3 isoform X1 [K04406; EC 2.7.11.1]
  116314764: traf2 and NCK-interacting protein kinase-like isoform X3 [K04407; EC 2.7.11.1]
  116319199: mitogen-activated protein kinase kinase kinase kinase 4-like isoform X1 [K04407; EC 2.7.11.1]
  116328147: mitogen-activated protein kinase kinase kinase kinase 4-like isoform X1 [K04407; EC 2.7.11.1]
  pak1 (116311899): serine/threonine-protein kinase PAK 1 isoform X1 [K04409; EC 2.7.11.1]
  116318046: serine/threonine-protein kinase PAK 2-like isoform X1 [K04410; EC 2.7.11.1]
  pak2b (116331124): serine/threonine-protein kinase PAK 2b [K04410; EC 2.7.11.1]
  116310183: serine/threonine kinase 4 [K04411]
  stk3 (116322428): serine/threonine kinase 3 [K04412]
  map4k2 (116321179): mitogen-activated protein kinase kinase kinase kinase 2 isoform X1 [K04414; EC 2.7.11.1]
  116331603: LOW QUALITY PROTEIN: mitogen-activated protein kinase kinase kinase kinase 2-like [K04414; EC 2.7.11.1]
  120438826: mitogen-activated protein kinase kinase kinase kinase 2-like isoform X1 [K04414; EC 2.7.11.1]
  map3k8 (116327470): mitogen-activated protein kinase kinase kinase 8 [K04415; EC 2.7.11.25]
